Polypeptide chain elongation in Simonsiella muelleri ATCC 29453

Class: Protein biosynthesis. Proteins placed by automatic annotation (unreviewed entries).

Other members. Genes: efp (HMPREF9021_02011, V9HAY0)
